Purine nucleoside salvage in Streptomyces swartbergensis

Class: Purine metabolism. Proteins placed by automatic annotation (unreviewed entries).

Member: purine-nucleoside phosphorylase (EC 2.4.2.1). Genes: CA983_13415 (A0A243S593), CA983_06720 (A0A243S8F4)
  a purine D-ribonucleoside + phosphate = a purine nucleobase + alpha-D-ribose 1-phosphate [RHEA:19805]
Member: purine-nucleoside phosphorylase (EC 2.4.2.1). Genes: CA983_40850 (A0A243R6V1)
  a purine 2'-deoxy-D-ribonucleoside + phosphate = a purine nucleobase + 2-deoxy-alpha-D-ribose 1-phosphate [RHEA:36431]
